Pyruvate metabolism - Kineococcus sp. DHX-1
KEGG pathway kih00620
Organism: Kineococcus sp. DHX-1
Derived from the reference map by orthology, which does not show that the pathway is active here.
Only part of this genome's gene assignments is listed here.
Class: Metabolism > Carbohydrate metabolism

Reactions
  Enzyme N6-(dihydrolipoyl)lysine <=> Enzyme N6-(lipoyl)lysine. Enzyme N6-(dihydrolipoyl)lysine + NAD+ <=> Enzyme N6-(lipoyl)lysine + NADH + H+ (R07618, EC 1.8.1.4). Catalysed by dihydrolipoyl dehydrogenase: lpdA (ACFEMC_07445).
  Phosphoenolpyruvate => Pyruvate. ATP + Pyruvate <=> ADP + Phosphoenolpyruvate (R00200, EC 2.7.1.40). Catalysed by pyruvate kinase: pyk (ACFEMC_09355).
  Acetate <=> Acetyl adenylate. ATP + Acetate <=> Diphosphate + Acetyl adenylate (R00316, EC 6.2.1.1). Catalysed by acetyl-CoA synthetase: acs (ACFEMC_06185), acs (ACFEMC_19350).
  Acetyl adenylate <=> Acetyl-CoA. Acetyl adenylate + CoA <=> AMP + Acetyl-CoA (R00236, EC 6.2.1.1). Catalysed by acetyl-CoA synthetase: acs.
  Phosphoenolpyruvate => Pyruvate. Nucleoside triphosphate + Pyruvate <=> NDP + Phosphoenolpyruvate (R02320, EC 2.7.1.40). Catalysed by pyruvate kinase: pyk.
